Organism: Mariniblastus fucicola. Proteins placed by automatic annotation (unreviewed entries).

Sub-pathway: L-seryl-tRNA(Sec) from L-serine and tRNA(Sec)
Step 1 of 1: serine--tRNA ligase (EC 6.1.1.11). Genes: serS (MFFC18_17320, A0A5B9PG00)
  tRNA(Sec) + L-serine + ATP = L-seryl-tRNA(Sec) + AMP + diphosphate + H(+) [RHEA:42580]
  tRNA(Ser) + L-serine + ATP = L-seryl-tRNA(Ser) + AMP + diphosphate + H(+) [RHEA:12292]

Sub-pathway: selenocysteinyl-tRNA(Sec) from L-seryl-tRNA(Sec) (bacterial route)
Step 1 of 1: L-seryl-tRNA(Sec) selenium transferase (EC 2.9.1.1). Genes: selA (MFFC18_31010, A0A5B9PDD4)
  L-seryl-tRNA(Sec) + selenophosphate + H(+) = L-selenocysteinyl-tRNA(Sec) + phosphate [RHEA:22728]

Pathway: selenocysteinyl-tRNA(Sec) biosynthesis (aminoacyl-trna biosynthesis) in Mariniblastus fucicola.
